Target: Ikbkb
Organism: Rattus norvegicus (translated from human by orthology)
Identifier: Q9QY78
Protein name: Inhibitor of nuclear factor kappa-B kinase subunit beta

Regulation collected from pathway and interaction resources:
1. Dephosphorylation at Ser177 by Ppm1b [SIGNOR; PMID 18930133]; Ppp2cb [SIGNOR; PMID 19607706]; Ppm1a [SIGNOR; PMID 18930133]
2. Phosphorylation at Ser177 by Map3k7 [HPRD, KEA, PhosphoSite, REACH, RLIMS-P, SIGNOR, Sparser, phosphoELM; PMID 10022904, 10195894, 10779355, 11460167, 9689078, 19217402, 23123196, 24911653, 28159912, 28475177, 29748387, 32019925, 32708302, 33466553, 33469458]; Prkcz [HPRD, KEA, PhosphoSite, SIGNOR, phosphoELM; PMID 10022904, 10195894, 10779355, 11460167, 9689078]; A0A0G2K8Y1 [NCI-PID, REACH, SIGNOR; PMID 14636585, 15218148, 16267042, 9346241, 9819420]; Chuk [BEL-Large-Corpus, HPRD, KEA, PhosphoSite, SIGNOR, phosphoELM; PMID 10022904, 10195894, 10779355, 9689078, 11460167]; A6HJQ8 [HPRD, KEA, PhosphoSite, phosphoELM; PMID 10022904, 10195894, 10779355, 11460167, 9689078]; A6IH00 [HPRD, PhosphoSite, dbPTM, phosphoELM; PMID 10022904, 10195894, 10783893]; Prkce [PhosphoSite, REACH, SIGNOR, Sparser; PMID 23123196, 26998110]; Ppp2cb [SIGNOR; PMID 19607706]; Prkce [SIGNOR; PMID 23123196]; Prkaa2 [HPRD, PhosphoSite, SIGNOR, phosphoELM; PMID 21673972]; A6IW61 [HPRD, PhosphoSite, RLIMS-P, phosphoELM; PMID 24611898]; Prkcq [HPRD, KEA, PhosphoSite, phosphoELM; PMID 17363905]; Prkca [HPRD, KEA, PhosphoSite, phosphoELM; PMID 10195894]; Ppm1b [SIGNOR; PMID 18930133]; Ppm1a [SIGNOR; PMID 18930133]; A6IC17 [HPRD, PhosphoSite, phosphoELM]
3. Dephosphorylation at Ser181 by Ppm1b [SIGNOR; PMID 18930133]; Ppp2cb [SIGNOR; PMID 19607706]; Ppm1a [SIGNOR; PMID 18930133]
4. Phosphorylation at Ser181 by Map3k7 [HPRD, KEA, PhosphoSite, REACH, RLIMS-P, SIGNOR, phosphoELM; PMID 10022904, 10195894, 10779355, 11460167, 9689078, 19217402, 24911653, 25195736, 25659581, 32708302, 33469458]; Chuk [HPRD, KEA, PhosphoSite, REACH, SIGNOR, phosphoELM; PMID 10022904, 10195894, 10779355, 9689078, 11460167, 24911653]; Prkcz [HPRD, KEA, PhosphoSite, SIGNOR, phosphoELM; PMID 10022904, 10195894, 10779355, 11460167, 9689078]; A0A0G2K8Y1 [NCI-PID, REACH, SIGNOR; PMID 14636585, 15218148, 16267042, 9346241, 9819420]; A6HJQ8 [HPRD, KEA, PhosphoSite, phosphoELM; PMID 10022904, 10195894, 10779355, 11460167, 9689078]; A6IH00 [HPRD, PhosphoSite, dbPTM, phosphoELM; PMID 10022904, 10195894, 10783893, 16207722]; Pdpk1 [REACH, SIGNOR; PMID 29312296, 16207722]; A6IW61 [HPRD, PhosphoSite, RLIMS-P, phosphoELM; PMID 24911653, 25195736]; Pdpk1 [SIGNOR; PMID 16207722]; Ppp2cb [SIGNOR; PMID 19607706]; Prkaa2 [HPRD, PhosphoSite, SIGNOR, phosphoELM; PMID 21673972]; Prkcq [HPRD, KEA, PhosphoSite, phosphoELM; PMID 17363905]; F7FJ32 [HPRD, PhosphoSite, RLIMS-P, phosphoELM; PMID 15695387]; Prkca [HPRD, KEA, PhosphoSite, phosphoELM; PMID 10195894]; Ppm1b [SIGNOR; PMID 18930133]; Ppm1a [SIGNOR; PMID 18930133]; A6IC17 [HPRD, PhosphoSite, phosphoELM]
5. Phosphorylation at Tyr188 by Src [SIGNOR; PMID 12645577, 12707358]
6. Phosphorylation at Tyr199 by Src [SIGNOR; PMID 12645577]
7. Phosphorylation at Ser672 by A6IW61 [HPRD, KEA, PhosphoSite, SIGNOR, phosphoELM; PMID 10195894, 18669648, 18691976, 19413330, 19651622, 19664994, 20068231]; A6IH00 [HPRD, PhosphoSite, phosphoELM]; Chuk [HPRD, PhosphoSite, phosphoELM]; A6IC17 [HPRD, PhosphoSite, phosphoELM]
8. Phosphorylation at Ser733 by Plk1 [SIGNOR; PMID 18957422]; Ikbkb [SIGNOR; PMID 10195894]
9. Phosphorylation at Ser740 by Plk1 [SIGNOR; PMID 18957422]; Ikbkb [SIGNOR; PMID 10195894]